phosphatidylcholine biosynthesis I

Organism: Oryza sativa japonica
Source: OryzaCyc PMN 17 (computationally predicted pathway/genome database)

Identifier: PWY3O-450
Pathway class: Phosphatidylcholine Biosynthesis
Part of: superpathway of phospholipid biosynthesis II (plants); superpathway of phosphatidylcholine biosynthesis
References: PMID 13366993, 18204095, 15147879, 8934624, 2925673

Summary:
Supporting evidence for this pathway in Oryza sativa Japonica Group: This pathway is on the list of Ubiquitous Plant Pathways (UPP) that was generated for the COMET project, which includes pathways that are thought to be present in all or most land plants. All UPP pathways are automatically imported into databases regardless of Pathologic predictions. Summary from MetaCyc: General Background A phosphatidylcholine is a phosphoglyceride composed of a glycerol backbone esterified to phosphocholine and two fatty acids. Phosphatidylcholine is a major component of eukaryotic cell membranes, in which it accounts for 40-60% of total phospholipids. It is also found in an estimated 10–15% of bacterial taxa, and especially in bacterial symbionts and pathogens of eukaryotes. Phosphatidylcholine is often referred to by the name lecithin, obtained from ancient Greek for egg yolk (lekithos), from which it was originally isolated. There are two variations of the molecular structure, since either an end carbon or a middle carbon of the glycerol can be attached to the phosphocholine. The phosphatidylcholine biosynthetic pathways vary among different organisms, and many variants have been described (see Phosphatidylcholine Biosynthesis). At least four alternative routes have been reported from plants, and additional routes were reported from animals, yeast and bacteria. About This Pathway This variant is the predominant mechanism by which mammalian cells synthesize phosphatidylcholine. The pathway was first described by Eugene Kennedy in 1956, and is known, together with the parallel phosphatidylethanolamine biosynthesis pathway, as the Kennedy Pathway [PMID 13366993]. The pathway depends on choline kinase and on the availability of choline. Animals obtain choline, an essential nutrient, primarily from the diet. They can also produce choline by conversion of phosphatidylethanolamine to phosphatidylcholine followed by catabolism of phosphatidylcholine to choline (see pathway phospholipases) (reviewed in [PMID 18204095]). The yeast Saccharomyces cerevisiae also utilizes the pathway shown here, although the methylation pathway shown in phosphatidylcholine biosynthesis V is its primary pathway. When yeast use the pathway shown here, they obtain choline either by active transport of exogenous choline or by turnover of phosphatidylcholine (reviewed in [PMID 16246068, 17010666]). It is generally accepted that plants produce phosphatidylcholine via a mixed CDP-choline and methylation pathway (see pathway superpathway of phosphatidylcholine biosynthesis) [PMID 15147879]. Choline kinase activity has been reported from a number of plants such as Arabidopsis [PMID 15147879], soybean [PMID 8934624] and castor bean [PMID 2925673]. In Arabidopsis, this pathway is significant when the plants are under salt stress [PMID 2925673]. In addition, this pathway has been identified in the bacterium Treponema denticola, in which phosphatidylcholine makes up to 30% of the total membrane phospholipids [PMID 4436256, 14756787].

Steps:
1. choline + ATP => H+ + phosphocholine + ADP (EC 2.7.1.32; CHOLINE-KINASE-RXN)
   enzyme: choline kinase, encoded by Os01g0183000, Os05g0535400, Os01g0717000
2. H+ + phosphocholine + CTP => CDP-choline + pyrophosphate (EC 2.7.7.15; 2.7.7.15-RXN)
   enzyme: choline-phosphate cytidylyltransferase, encoded by Os08g0161800, Os10g0578900, Os02g0173500
3. a 1,2-diacyl-sn-glycerol + CDP-choline <=> a phosphatidylcholine + CMP + H+ (EC 2.7.8.2; RXN-5781)
   enzyme: diacylglycerol cholinephosphotransferase, encoded by Os06g0607100, Os06g0204400, Os02g0119800

Genes (9): Os01g0183000, Os05g0535400, Os01g0717000, Os08g0161800, Os10g0578900, Os02g0173500, Os06g0607100, Os06g0204400, Os02g0119800
